Glutamicibacter_sp__S1_bc1__testmultiplegenomes_RAST_fbamodel_SEED_model (TheMEMOLab/SalmonMicrobialGenomeAtlas_SMGA): Citrate cycle (TCA cycle)
Organism: Glutamicibacter sp.
11 reactions and 14 genes.
The model file names no subsystems; reactions are grouped by the subsystem or pathway that their identifiers have in BiGG, VMH, KEGG or MetaCyc, so a group may be only a fragment of its pathway.

1. Pyruvate:carbon-dioxide ligase (ADP-forming), EC 6.4.1.1
   ATP + Pyruvate + H2CO3 <-> ADP + Phosphate + Oxaloacetate + H+  (cytosol_0)
   Genes: (Glutamicibacter_sp._S1_bc1__testmultiplegenomes.RAST.CDS.3424 or Glutamicibacter_sp._S1_bc1__testmultiplegenomes.RAST.CDS.3627) or (Glutamicibacter_sp._S1_bc1__testmultiplegenomes.RAST.CDS.3292 or Glutamicibacter_sp._S1_bc1__testmultiplegenomes.RAST.CDS.3291)

2. acetyl CoA oxaloacetate C acetyltransferase thioester hydrolysing, EC 2.3.3.1, 2.3.3.16, 2.3.3.3
   H2O + Acetyl-CoA + Oxaloacetate -> CoA + H+ + Citrate  (cytosol_0)
   Genes: Glutamicibacter_sp._S1_bc1__testmultiplegenomes.RAST.CDS.624

3. citrate hydro lyase cis aconitate forming, EC 4.2.1.3, 4.2.1.4
   Citrate <-> H2O + cis-Aconitate  (cytosol_0)
   Genes: Glutamicibacter_sp._S1_bc1__testmultiplegenomes.RAST.CDS.458 or Glutamicibacter_sp._S1_bc1__testmultiplegenomes.RAST.CDS.459

4. isocitrate hydro lyase cis aconitate forming, EC 4.2.1.3
   Isocitrate <-> H2O + cis-Aconitate  (cytosol_0)
   Genes: Glutamicibacter_sp._S1_bc1__testmultiplegenomes.RAST.CDS.458 or Glutamicibacter_sp._S1_bc1__testmultiplegenomes.RAST.CDS.459

5. Succinate:CoA ligase (ADP-forming), EC 6.2.1.5
   ATP + CoA + Succinate <-> ADP + Phosphate + Succinyl-CoA  (cytosol_0)
   Genes: Glutamicibacter_sp._S1_bc1__testmultiplegenomes.RAST.CDS.2561 and Glutamicibacter_sp._S1_bc1__testmultiplegenomes.RAST.CDS.2562

6. succinyl-CoA:enzyme N6-(dihydrolipoyl)lysine S-succinyltransferase, EC 2.3.1.61
   Succinyl-CoA + Dihydrolipoamide <-> CoA + S-Succinyldihydrolipoamide  (cytosol_0)
   Genes: Glutamicibacter_sp._S1_bc1__testmultiplegenomes.RAST.CDS.3326 or Glutamicibacter_sp._S1_bc1__testmultiplegenomes.RAST.CDS.3327

7. 3-Carboxy-1-hydroxypropyl-ThPP:lipoamde, EC 1.2.4.2
   Lipoamide + 3-Carboxy-1-hydroxypropyl-ThPP <-> TPP + S-Succinyldihydrolipoamide  (cytosol_0)
   Genes: Glutamicibacter_sp._S1_bc1__testmultiplegenomes.RAST.CDS.3327 or Glutamicibacter_sp._S1_bc1__testmultiplegenomes.RAST.CDS.3326

8. 2-Oxoglutarate:Thiamin diphosphate 2-oxidoreductase(decarboxylating, EC 1.2.4.2
   2-Oxoglutarate + TPP + H+ -> CO2 + 3-Carboxy-1-hydroxypropyl-ThPP  (cytosol_0)
   Genes: Glutamicibacter_sp._S1_bc1__testmultiplegenomes.RAST.CDS.3326 or Glutamicibacter_sp._S1_bc1__testmultiplegenomes.RAST.CDS.3327

9. S malate hydro lyase fumarate forming, EC 4.2.1.2
   L-Malate <-> H2O + Fumarate  (cytosol_0)
   Genes: Glutamicibacter_sp._S1_bc1__testmultiplegenomes.RAST.CDS.2746 or Glutamicibacter_sp._S1_bc1__testmultiplegenomes.RAST.CDS.988

10. Isocitrate:NADP+ oxidoreductase (decarboxylating), EC 1.1.1.42
   NADP + Isocitrate <-> NADPH + H+ + Oxalosuccinate  (cytosol_0)
   Genes: Glutamicibacter_sp._S1_bc1__testmultiplegenomes.RAST.CDS.2640

11. oxalosuccinate carboxy lyase 2 oxoglutarate forming, EC 1.1.1.42, 4.1.1.-
   H+ + Oxalosuccinate -> CO2 + 2-Oxoglutarate  (cytosol_0)
   Genes: Glutamicibacter_sp._S1_bc1__testmultiplegenomes.RAST.CDS.2640